Organism: Olea europaea
Source: MapMan bin assignment (PLAZA 5.0)

Genes assigned to this bin (14):
Oeu008213.1, Oeu028561.1, Oeu003928.1, Oeu006060.1, Oeu005685.1, Oeu009536.1, Oeu015862.1, Oeu015863.1, Oeu006793.1, Oeu063775.1, Oeu015878.1, Oeu038967.1, Oeu023038.1, Oeu041247.1

MapMan bin: Phytohormone action > cytokinin > perception and signal transduction > A-type ARR response negative regulator
Identifier: 11.4.2.5
Parent bin: Phytohormone action > cytokinin > perception and signal transduction
